# Cell wall organisation > hemicellulose > xylan > biosynthesis > glucuronosyltransferase activities > glucuronosyltransferase (GUX)

Organism: Cucumis sativus
Source: MapMan bin assignment (MapMan store resource 536)

Genes assigned to this bin (4):
csav3_2g005230, csav3_6g041760, csav3_2g027830, csav3_6g030950

Identifier: 21.2.2.1.2.1
Parent bin: Cell wall organisation > hemicellulose > xylan > biosynthesis > glucuronosyltransferase activities
